Fatty acid biosynthesis in Subtercola boreus

Class: Lipid metabolism. Proteins placed by automatic annotation (unreviewed entries).

Member: beta-ketoacyl-[acyl-carrier-protein] synthase I (EC 2.3.1.41); beta-ketoacyl-[acyl-carrier-protein] synthase II (EC 2.3.1.179). Genes: B7R54_09820 (A0A3E0VKU0)
  a fatty acyl-[ACP] + malonyl-[ACP] + H(+) = a 3-oxoacyl-[ACP] + holo-[ACP] + CO2 [RHEA:22836]
  (9Z)-hexadecenoyl-[ACP] + malonyl-[ACP] + H(+) = 3-oxo-(11Z)-octadecenoyl-[ACP] + holo-[ACP] + CO2 [RHEA:55040]
Other members. Genes: acpP (B7R54_09815, A0A3E0VHR8)
